CMP-3-deoxy-D-manno-octulosonate biosynthesis in Rahnella aquatilis CIP 78.65 = ATCC 33071

Class: Nucleotide-sugar biosynthesis. Proteins placed by automatic annotation (unreviewed entries).

Sub-pathway: CMP-3-deoxy-D-manno-octulosonate from 3-deoxy-D-manno-octulosonate and CTP
Step 1 of 1: 3-deoxy-manno-octulosonate cytidylyltransferase (EC 2.7.7.38). Genes: kdsB (Rahaq2_1574, H2IS72)
  3-deoxy-alpha-D-manno-oct-2-ulosonate + CTP = CMP-3-deoxy-beta-D-manno-octulosonate + diphosphate [RHEA:23448]
